Phylloquinone biosynthesis

Organism: Corymbia citriodora
Source: Plant Reactome R-CCI-1119498; GO: phylloquinone biosynthetic process (GO:0042372)

Inferred computationally, by protein orthology, from the curated rice pathway; names of forms and residue numbers follow that pathway's proteins.

Part of: Cofactor biosyntheses

Steps (the source gives no order):

1. isochorismate synthase, plastid
CRSM => isochorismate
Compartment: plastid stroma
Catalysed by: Homologues of isochorismate synthase 1 (LOC_OS09G19734.1), isochorismate synthase activity (EC 5.4.4.2)
Where:
  CRSM = chorismic acid
  isochorismate = isochorismic acid
  Homologues of isochorismate synthase 1 (LOC_OS09G19734.1) = any of gene-BT93_J1481, gene-BT93_B0248, gene-BT93_I0908, gene-BT93_L2950

2. 4-(2'-carboxyphenyl)-4-oxobutyryl-CoA->coenzyme A+1,4-dihydroxy-2-naphthoate
4-(2'-carboxyphenyl)-4-oxobutyryl-CoA [cytoplasm] => CoA-SH [plastid stroma] + 1,4-dihydroxy-2-naphthoate [plastid stroma]
Catalysed by: Homologues of enoyl-CoA hydratase/isomerase family protein (LOC_OS01G47350.1) [plastid stroma]
Where:
  CoA-SH = coenzyme A(4-)
  1,4-dihydroxy-2-naphthoate = 1,4-dihydroxy-2-naphthoic acid
  Homologues of enoyl-CoA hydratase/isomerase family protein (LOC_OS01G47350.1) = any of gene-BT93_J0210, gene-BT93_K1361

Genes (6): gene-BT93_B0248, gene-BT93_I0908, gene-BT93_J0210, gene-BT93_J1481, gene-BT93_K1361, gene-BT93_L2950